(R)-pantothenate biosynthesis in Polysphondylium violaceum

Class: Cofactor biosynthesis. Proteins placed by automatic annotation (unreviewed entries).

Sub-pathway: (R)-pantoate from 3-methyl-2-oxobutanoate
Step 1 of 2: 3-methyl-2-oxobutanoate hydroxymethyltransferase (EC 2.1.2.11). Genes: CYY_004463 (A0A8J4PWL3)
  (6R)-5,10-methylene-5,6,7,8-tetrahydrofolate + 3-methyl-2-oxobutanoate + H2O = 2-dehydropantoate + (6S)-5,6,7,8-tetrahydrofolate [RHEA:11824]

Sub-pathway: (R)-pantothenate from (R)-pantoate and beta-alanine
Step 1 of 1: pantoate--beta-alanine ligase (AMP-forming) (EC 6.3.2.1). Genes: CYY_008279 (A0A8J4V444)
  (R)-pantoate + beta-alanine + ATP = (R)-pantothenate + AMP + diphosphate + H(+) [RHEA:10912]
